Organism: Setaria italica
Source: MapMan bin assignment (PLAZA 5.0)

Genes assigned to this bin (2):
- Seita.1G307000
- Seita.4G120100

MapMan bin: Carbohydrate metabolism > fermentation > acetic acid biosynthesis > aldehyde dehydrogenase (ALDH2B)
Identifier: 3.11.1.3
Parent bin: Carbohydrate metabolism > fermentation > acetic acid biosynthesis
